L-homocysteine biosynthesis in Methylocella silvestris BL2

Class: Amino-acid biosynthesis. Proteins placed by automatic annotation (unreviewed entries).

Sub-pathway: L-homocysteine from S-adenosyl-L-homocysteine
Step 1 of 1: adenosylhomocysteinase (EC 3.13.2.1). Genes: ahcY (Msil_0931, B8EJV3)
  S-adenosyl-L-homocysteine + H2O = L-homocysteine + adenosine [RHEA:21708]
